Pathway: Novobiocin biosynthesis - Helicobacter suis
KEGG pathway hsh00401
Organism: Helicobacter suis (Prokaryotes > Bacteria > Campylobacterota > Helicobacter)
The steps and any description are KEGG's general ones. This genome's genes are matched to them by orthology.
Class: Metabolism > Biosynthesis of other secondary metabolites

Reactions:
L-Tyrosine <=> 3-(4-Hydroxyphenyl)pyruvate. L-Tyrosine + 2-Oxoglutarate <=> 3-(4-Hydroxyphenyl)pyruvate + L-Glutamate (R00734, EC 2.6.1.1). Catalysed by aspartate aminotransferase: aspB (NHP194022_00290).
Prephenate => 3-(4-Hydroxyphenyl)pyruvate. Prephenate + NAD+ <=> 3-(4-Hydroxyphenyl)pyruvate + CO2 + NADH + H+ (R01728, EC 1.3.1.12). Catalysed by prephenate dehydrogenase: tyrA (NHP194022_11610).
